glutamate removal from folates

Organism: Rosa chinensis
Source: RchinensisCyc enzyme list, placed on PMN pathways by enzyme name (computationally predicted pathway/genome database)

Reaction steps:
1. a tetrahydrofolate + n-1 H2O => 5,6,7,8-tetrahydrofolate + n-1 L-glutamate (EC 3.4.19.9; RXN-3741)
   enzyme: Folatepolyglutamate(n), encoded by RcHm_v2.0_Chr5g0030171, RcHm_v2.0_Chr5g0030241, RcHm_v2.0_Chr5g0030341, RcHm_v2.0_Chr5g0030431, RcHm_v2.0_Chr5g0030511

Genes (5): RcHm_v2.0_Chr5g0030171, RcHm_v2.0_Chr5g0030241, RcHm_v2.0_Chr5g0030341, RcHm_v2.0_Chr5g0030431, RcHm_v2.0_Chr5g0030511

Identifier: PWY-2161B
Pathway class: Folate Biosynthesis
Evidence in the reference record: computational

Summary (from the reference record of this pathway):
General Background Folates are required in a variety of reactions (known as one-carbon metabolism) in both bacterial and mammalian tissues, where they act as carriers of one-carbon units in various oxidation states. These one-carbon units are utilized in the biosynthesis of various cellular components, including glycine, methionine, formylmethionine, thymidylate, pantothenate and purine nucleotides. During folate biosynthesis the enzyme EC 6.3.2.12, dihydrofolate synthase, adds an L-glutamate residue to 7,8-dihydropteroate, resulting in 7,8-dihydrofolate monoglutamate, also known as H2PteGlu1. This molecule in turn is reduced by dihydrofolate reductase to tetrahydropteroyl mono-L-glutamate (tetrahydrofolate, H4PteGlu1, or THF) (see superpathway of tetrahydrofolate biosynthesis and salvage). THF can then be converted to several other folate molecules [PMID 11501996] (see folate transformations I). However, most folate molecules are further modified in cells by successive additions of L-glutamate residues, forming folate polyglutamates (or folylpoly-γ-glutamates) (see folate polyglutamylation). Most of the glutamate residues are added by γ-carboxy-linked polyglutamylation via an amide linkage to the γ-carboxylate group of the folate or folate derivative. Since these isopeptide bonds are different from the more common α-carboxyl-linked amide bonds, they are not hydrolyzed by most peptidases or proteases. About This Pathway As vertebrates are not able to synthesize folate in vivo, they are absolutely dependent on nutritional sources, making folate a vitamin. Food folates exist mainly as the polyglutamylated forms N5-methyl-tetrahydrofolate (N5-methyl-H4PteGlun) and N10-formyl-tetrahydrofolate (N10-formyl-H4PteGlun) [PMID 405403]. In animals, during the absorption of food folates, which are usually polyglutamylated, the folate derivatives are hydrolyzed to a mono-glutamate level prior to transport by the enzyme EC 3.4.19.9, γ-glutamyl hydrolase. The monoglutamylated forms are then metabolized within the enterocyte into N5-methyl-tetrahydropteroyl mono-L-glutamate. This monoglutamyl folate coenzyme is the plasma form of the vitamin [PMID 13906633, 2736319], and is transported to peripheral tissues where it is demethylated by the vitamin B12-dependent EC 2.1.1.13, methionine synthase, to monoglutamyl tetrahydrofolate (H4PteGlu1). γ-Glutamyl hydrolases were characterized from multiple sources, and exhibit either endo- or exopeptidase activity, depending on the organism and tissue of origin [PMID 6547136]. In mammals they are often lysosomal with an acidic pH optimum [PMID 2174100]. The enzyme is often sulfhydryl and zinc dependent [PMID 2867095, 2341911], may be heavily glycosylated [PMID 1150668, 8343522], and has molecular mass between 50 and 150 kDa.
